Organism: Undibacterium pigrum. Proteins placed by automatic annotation (unreviewed entries).

Sub-pathway: chorismate from D-erythrose 4-phosphate and phosphoenolpyruvate
Step 1 of 7: 3-deoxy-7-phosphoheptulonate synthase (EC 2.5.1.54). Genes: DFR42_12320 (A0A318ILY0), DFR42_11637 (A0A318J9K7)
  D-erythrose 4-phosphate + phosphoenolpyruvate + H2O = 7-phospho-2-dehydro-3-deoxy-D-arabino-heptonate + phosphate [RHEA:14717]
Step 2 of 7: 3-dehydroquinate synthase (EC 4.2.3.4); shikimate kinase (EC 2.7.1.71). Genes: aroB (DFR42_10554, A0A318J7L8)
  7-phospho-2-dehydro-3-deoxy-D-arabino-heptonate = 3-dehydroquinate + phosphate [RHEA:21968]
  shikimate + ATP = 3-phosphoshikimate + ADP + H(+) [RHEA:13121]
Step 3 of 7: 3-dehydroquinate dehydratase (EC 4.2.1.10). Genes: aroQ (DFR42_103438, A0A318JA39)
  3-dehydroquinate = 3-dehydroshikimate + H2O [RHEA:21096]
Step 4 of 7: shikimate dehydrogenase (NADP(+)) (EC 1.1.1.25). Genes: aroE (DFR42_103424, A0A318J7V6)
  shikimate + NADP(+) = 3-dehydroshikimate + NADPH + H(+) [RHEA:17737]
Step 6 of 7: 3-phosphoshikimate 1-carboxyvinyltransferase (EC 2.5.1.19). Genes: aroA (DFR42_10882, A0A318J8M2)
  3-phosphoshikimate + phosphoenolpyruvate = 5-O-(1-carboxyvinyl)-3-phosphoshikimate + phosphate [RHEA:21256]
Step 7 of 7: chorismate synthase (EC 4.2.3.5). Genes: aroC (DFR42_10151, A0A318JDD1)
  5-O-(1-carboxyvinyl)-3-phosphoshikimate = chorismate + phosphate [RHEA:21020]

Pathway: chorismate biosynthesis (metabolic intermediate biosynthesis) in Undibacterium pigrum.
